Organism: Sulfodiicoccus acidiphilus. Proteins placed by automatic annotation (unreviewed entries).

Other members. Genes: HS1genome_1188 (A0A348B3P7)

Pathway: acetoin degradation (ketone degradation) in Sulfodiicoccus acidiphilus.
